One subsystem of 172045.13 (emmamglass/ProbioticsAndWomensHealth), a genome-scale metabolic model of Elizabethkingia miricola: 14 reactions and 22 genes.
The model file names no subsystems; reactions are grouped by the subsystem or pathway that their identifiers have in BiGG, VMH, KEGG or MetaCyc, so a group may be only a fragment of its pathway.
Identifiers like elz:FCS00_10630 are KEGG genes, often of other species, which seem to stand in for this genome's matching genes.

1. D-Mannose 6-phosphate 1,6-phosphomutase, EC 5.4.2.8
   D-Mannose1-phosphate ⇌ D-mannose-6-phosphate  (cytosol)
   Genes: elz:FCS00_10630

2. D-mannose-6-phosphate aldose-ketose-isomerase, EC 5.3.1.8
   D-mannose-6-phosphate ⇌ 6-O-phosphonato-beta-D-fructofuranose  (cytosol)
   Genes: obt:OPIT5_14900 or ego:BBD34_11435

3. ATP:D-fructose 6-phosphotransferase, EC 2.7.1.1, 2.7.1.4
   ATP + D-Fructose ⇌ ADP + H+ + 6-O-phosphonato-beta-D-fructofuranose  (cytosol)
   Genes: elz:FCS00_09775 or micg:GJV80_01630

4. Protein-N(pai)-phosphohistidine:sugar N(pai)-phosphotransferase, EC 2.7.1.69
   beta-D-Mannose + Protein N-pros-phosphohistidine ⇌ Protein histidine + D-mannose-6-phosphate  (cytosol)
   Genes: lpq:AF91_15385

5. L-fucose:NAD+ 1-oxidoreductase, EC 1.1.1.122
   L-Fucose + NAD ⇌ L-Fucono-1,5-lactone + NADH + H+  (cytosol)
   Genes: emn:M876_14995 or bri:FDF13_08190 or sof:NCTC11214_00914

6. D-Allose-6-Phosphate Aldose-Ketose-Isomerase, EC 5.3.1.-
   D-Allose 6-phosphate ⇌ Allulose 6-phosphate  (cytosol)
   Genes: pcay:FRD00_24375 or elz:FCS00_10740

7. D-Mannitol:NAD+ 2-oxidoreductase, EC 1.1.1.11, 1.1.1.124, 1.1.1.138
   D-Mannitol + NAD ⇌ NADH + H+ + D-Fructose  (cytosol)
   Genes: elz:FCS00_09760

8. beta-D-Fructan fructohydrolase, EC 3.2.1.80
   Levan + H2O ⇌ D-Fructose  (cytosol)
   Genes: marf:CJ739_2575

9. Mannose-1-Phosphate Guanylyltransferase, EC 2.7.7.13
   GTP + D-Mannose1-phosphate → PPi + GDP-mannose  (cytosol)
   Genes: eao:BD94_3293 or egm:AYC65_16560 or ful:C4N20_04100 or wvi:Weevi_1896

10. GDP-D-mannose 4,6-dehydratase, EC 4.2.1.47
   GDP-mannose → GDP-4-dehydro-D-rhamnose + H2O  (cytosol)
   Genes: ego:BBD34_06040 or hty:BN2458_PEG0800

11. GDP-L-fucose synthase, EC 1.1.1.271
   NADPH + H+ + GDP-4-dehydro-D-rhamnose ⇌ GDP-L-fucose + NADP  (cytosol)
   Genes: sphn:BV902_02200

12. GDP-6-deoxy-D-mannose:NADP+ 4-oxidoreductase, EC 1.1.1.187, 1.1.1.281
   GDP-D-rhamnose + NADP ⇌ NADPH + H+ + GDP-4-dehydro-D-rhamnose  (cytosol)
   Genes: cew:EKH84_00475

13. GDP-6-deoxy-D-mannose:NAD+ 4-oxidoreductase, EC 1.1.1.187, 1.1.1.281
   GDP-D-rhamnose + NAD ⇌ NADH + H+ + GDP-4-dehydro-D-rhamnose  (cytosol)
   Genes: cew:EKH84_00475

14. D-Fructose 1-phosphate D-glyceraldehyde-3-phosphate-lyase, EC 4.1.2.13
   D-fructose-1-phosphate ⇌ Glycerone-phosphate + D-Glyceraldehyde  (cytosol)
   Genes: elz:FCS00_11190

Subsystem: Fructose and mannose metabolism